Pathway: Lipoic acid metabolism - Budorcas taxicolor (takin)
KEGG pathway btax00785
Organism: Budorcas taxicolor (takin) (Eukaryotes > Animals > Mammals > Artiodactyla)
Genes are placed on KEGG's reference pathway by orthology. The organism may not use every step.
Class: Metabolism > Metabolism of cofactors and vitamins

Pyruvate oxidation, pyruvate => acetyl-CoA (module M00307, complete in this genome):
(1) Pyruvate + Thiamin diphosphate => 2-(alpha-Hydroxyethyl)thiamine diphosphate. Pyruvate + Thiamin diphosphate <=> 2-(alpha-Hydroxyethyl)thiamine diphosphate + CO2 (R00014, EC 1.2.4.1). Catalysed by pyruvate dehydrogenase E1 component subunit alpha: PDHA2 (128049967), 128050633, PDHA1 (128069711); pyruvate dehydrogenase E1 component subunit beta: PDHB (128044994), 128051017.
(2) 2-(alpha-Hydroxyethyl)thiamine diphosphate + Enzyme N6-(lipoyl)lysine <=> [Dihydrolipoyllysine-residue acetyltransferase] S-acetyldihydrolipoyllysine + Thiamin diphosphate (R03270, EC 1.2.4.1). Catalysed by pyruvate dehydrogenase E1 component subunit alpha: PDHA2, 128050633, PDHA1; pyruvate dehydrogenase E1 component subunit beta: PDHB, 128051017.
(3) [Dihydrolipoyllysine-residue acetyltransferase] S-acetyldihydrolipoyllysine => Acetyl-CoA + Enzyme N6-(dihydrolipoyl)lysine. Acetyl-CoA + Enzyme N6-(dihydrolipoyl)lysine <=> CoA + [Dihydrolipoyllysine-residue acetyltransferase] S-acetyldihydrolipoyllysine (R02569, EC 2.3.1.12). Catalysed by pyruvate dehydrogenase E2 component (dihydrolipoyllysine-residue acetyltransferase): DLAT (128060071).
* Alternative to steps 1-3: Pyruvate => Acetyl-CoA. Pyruvate + CoA + NAD+ <=> Acetyl-CoA + CO2 + NADH + H+ (R00209, EC 1.2.1.104). Catalysed by pyruvate dehydrogenase E1 component subunit alpha: PDHA2, 128050633, PDHA1; pyruvate dehydrogenase E1 component subunit beta: PDHB, 128051017; dihydrolipoyl dehydrogenase: DLD (128046237); pyruvate dehydrogenase E2 component (dihydrolipoyllysine-residue acetyltransferase): DLAT.
(4) Enzyme N6-(dihydrolipoyl)lysine <=> Enzyme N6-(lipoyl)lysine. Enzyme N6-(dihydrolipoyl)lysine + NAD+ <=> Enzyme N6-(lipoyl)lysine + NADH + H+ (R07618, EC 1.8.1.4). Catalysed by dihydrolipoyl dehydrogenase: DLD.

Glycine cleavage system (module M00621, complete in this genome):
(1) Glycine + Lipoylprotein <=> [Protein]-S8-aminomethyldihydrolipoyllysine + CO2 (R03425, EC 1.4.4.2). Catalysed by glycine cleavage system P protein (glycine dehydrogenase): GLDC (128052676).
(2) [Protein]-S8-aminomethyldihydrolipoyllysine + Tetrahydrofolate <=> Dihydrolipoylprotein + 5,10-Methylenetetrahydrofolate + Ammonia (R04125, EC 2.1.2.10). Catalysed by glycine cleavage system T protein (aminomethyltransferase): AMT (128043523).
(3) Dihydrolipoylprotein <=> Lipoylprotein. Dihydrolipoylprotein + NAD+ <=> Lipoylprotein + NADH + H+ (R03815, EC 1.8.1.4). Catalysed by dihydrolipoyl dehydrogenase: DLD.
(4) From the substrate of step 2: Glycine + Tetrahydrofolate => Ammonia + 5,10-Methylenetetrahydrofolate. Glycine + Tetrahydrofolate + NAD+ <=> 5,10-Methylenetetrahydrofolate + Ammonia + CO2 + NADH + H+ (R01221, EC 1.4.1.27). Catalysed by glycine cleavage system P protein (glycine dehydrogenase): GLDC; dihydrolipoyl dehydrogenase: DLD; glycine cleavage system T protein (aminomethyltransferase): AMT; glycine cleavage system H protein: 128051233, 128054444, 128055939, GCSH (128063657), 128071156.

Lipoic acid biosynthesis, animals and bacteria, octanoyl-ACP => dihydrolipoyl-H => dihydrolipoyl-E2 (module M00883, complete in this genome):
(1) Octanoyl-[acp] => [Glycine cleavage system H]-N6-octanoyl-L-lysine. Octanoyl-[acp] + Glycine cleavage system H <=> [Glycine cleavage system H]-N6-octanoyl-L-lysine + Acyl-carrier protein (R12428, EC 2.3.1.181). Catalysed by lipoyl(octanoyl) transferase 2: LIPT2 (128060727).
(2) [Glycine cleavage system H]-N6-octanoyl-L-lysine => Dihydrolipoylprotein. [Glycine cleavage system H]-N6-octanoyl-L-lysine + [Fe-S] cluster scaffold protein carrying a [4Fe-4S]2+ cluster + 2 S-Adenosyl-L-methionine + 2 Reduced [2Fe-2S] ferredoxin + 8 H+ <=> Dihydrolipoylprotein + [Fe-S] cluster scaffold protein + 2 Hydrogen sulfide + 4 Fe2+ + 2 L-Methionine + 2 5'-Deoxyadenosine + 2 Oxidized [2Fe-2S] ferredoxin (R12424, EC 2.8.1.8). Catalysed by lipoyl synthase: LIAS (128049439).
(3) Dihydrolipoylprotein => Enzyme N6-(dihydrolipoyl)lysine. Dihydrolipoylprotein + Lipoyl-carrier protein E2 <=> Glycine cleavage system H + Enzyme N6-(dihydrolipoyl)lysine (R12432, EC 2.3.1.204). Catalysed by lipoyltransferase 1: 128056431, LIPT1 (128056436).

Lipoic acid biosynthesis, plants and bacteria, octanoyl-ACP => dihydrolipoyl-E2/H (module M00881, partly present):
(1) Octanoyl-[acp] => [Lipoyl-carrier protein E2]-N6-octanoyl-L-lysine. Octanoyl-[acp] + Lipoyl-carrier protein E2 <=> [Lipoyl-carrier protein E2]-N6-octanoyl-L-lysine + Acyl-carrier protein (R12427, EC 2.3.1.181). Catalysed by lipoyltransferase 1: 128056431, LIPT1.
(2) [Lipoyl-carrier protein E2]-N6-octanoyl-L-lysine => Enzyme N6-(dihydrolipoyl)lysine. [Lipoyl-carrier protein E2]-N6-octanoyl-L-lysine + [Fe-S] cluster scaffold protein carrying a [4Fe-4S]2+ cluster + 2 S-Adenosyl-L-methionine + 2 Reduced [2Fe-2S] ferredoxin + 8 H+ <=> Enzyme N6-(dihydrolipoyl)lysine + [Fe-S] cluster scaffold protein + 2 Hydrogen sulfide + 4 Fe2+ + 2 L-Methionine + 2 5'-Deoxyadenosine + 2 Oxidized [2Fe-2S] ferredoxin (R12423, EC 2.8.1.8). Catalysed by lipoyl synthase: LIAS.
(3) From the substrate of step 1: Octanoyl-[acp] => [Glycine cleavage system H]-N6-octanoyl-L-lysine. Reaction R12428 (LIPT2), as in step 1 of module M00883.
(4) [Glycine cleavage system H]-N6-octanoyl-L-lysine => Dihydrolipoylprotein. Reaction R12424 (LIAS), as in step 2 of module M00883.

Further reactions:
* Links Enzyme N6-(dihydrolipoyl)lysine + 2-Methylpropanoyl-CoA and [Dihydrolipoyllysine-residue (2-methylpropanoyl)transferase] S-(2-methylpropanoyl)dihydrolipoyllysine. 2-Methylpropanoyl-CoA + Enzyme N6-(dihydrolipoyl)lysine <=> CoA + [Dihydrolipoyllysine-residue (2-methylpropanoyl)transferase] S-(2-methylpropanoyl)dihydrolipoyllysine (R02662, EC 2.3.1.168). Catalysed by 2-oxoisovalerate dehydrogenase E2 component (dihydrolipoyl transacylase): DBT (128045078).
* Links Enzyme N6-(dihydrolipoyl)lysine + (S)-2-Methylbutanoyl-CoA and [Dihydrolipoyllysine-residue (2-methylpropanoyl)transferase] S-(2-methylbutanoyl)dihydrolipoyllysine. (S)-2-Methylbutanoyl-CoA + Enzyme N6-(dihydrolipoyl)lysine <=> CoA + [Dihydrolipoyllysine-residue (2-methylpropanoyl)transferase] S-(2-methylbutanoyl)dihydrolipoyllysine (R03174, EC 2.3.1.168). Catalysed by 2-oxoisovalerate dehydrogenase E2 component (dihydrolipoyl transacylase): DBT.
* Links Enzyme N6-(dihydrolipoyl)lysine + 3-Methylbutanoyl-CoA and [Dihydrolipoyllysine-residue (2-methylpropanoyl)transferase] S-(3-methylbutanoyl)dihydrolipoyllysine. 3-Methylbutanoyl-CoA + Enzyme N6-(dihydrolipoyl)lysine <=> CoA + [Dihydrolipoyllysine-residue (2-methylpropanoyl)transferase] S-(3-methylbutanoyl)dihydrolipoyllysine (R04097, EC 2.3.1.168). Catalysed by 2-oxoisovalerate dehydrogenase E2 component (dihydrolipoyl transacylase): DBT.
* 2-Oxoglutarate + Thiamin diphosphate => 3-Carboxy-1-hydroxypropyl-ThPP. 2-Oxoglutarate + Thiamin diphosphate <=> 3-Carboxy-1-hydroxypropyl-ThPP + CO2 (R00621, EC 1.2.4.2). Catalysed by 2-oxoglutarate dehydrogenase E1 component: OGDH (128046814), OGDHL (128047872).
* 3-Carboxy-1-hydroxypropyl-ThPP + Enzyme N6-(lipoyl)lysine <=> [Dihydrolipoyllysine-residue succinyltransferase] S-succinyldihydrolipoyllysine + Thiamin diphosphate (R03316, EC 1.2.4.2). Catalysed by 2-oxoglutarate dehydrogenase E1 component: OGDH, OGDHL.
* Links Thiamin diphosphate + 3-Methyl-2-oxobutanoic acid and 2-Methyl-1-hydroxypropyl-ThPP. 3-Methyl-2-oxobutanoic acid + Thiamin diphosphate <=> 2-Methyl-1-hydroxypropyl-ThPP + CO2 (R07599, EC 1.2.4.4). Catalysed by 2-oxoisovalerate dehydrogenase E1 component subunit alpha: BCKDHA (128063239); 2-oxoisovalerate dehydrogenase E1 component subunit beta: BCKDHB (128053270).
* Links 2-Methyl-1-hydroxypropyl-ThPP + Enzyme N6-(lipoyl)lysine and Thiamin diphosphate + [Dihydrolipoyllysine-residue (2-methylpropanoyl)transferase] S-(2-methylpropanoyl)dihydrolipoyllysine. 2-Methyl-1-hydroxypropyl-ThPP + Enzyme N6-(lipoyl)lysine <=> [Dihydrolipoyllysine-residue (2-methylpropanoyl)transferase] S-(2-methylpropanoyl)dihydrolipoyllysine + Thiamin diphosphate (R07600, EC 1.2.4.4). Catalysed by 2-oxoisovalerate dehydrogenase E1 component subunit alpha: BCKDHA; 2-oxoisovalerate dehydrogenase E1 component subunit beta: BCKDHB.
* Links Thiamin diphosphate + 4-Methyl-2-oxopentanoate and 3-Methyl-1-hydroxybutyl-ThPP. 4-Methyl-2-oxopentanoate + Thiamin diphosphate <=> 3-Methyl-1-hydroxybutyl-ThPP + CO2 (R07601, EC 1.2.4.4). Catalysed by 2-oxoisovalerate dehydrogenase E1 component subunit alpha: BCKDHA; 2-oxoisovalerate dehydrogenase E1 component subunit beta: BCKDHB.
* Links 3-Methyl-1-hydroxybutyl-ThPP + Enzyme N6-(lipoyl)lysine and Thiamin diphosphate + [Dihydrolipoyllysine-residue (2-methylpropanoyl)transferase] S-(3-methylbutanoyl)dihydrolipoyllysine. 3-Methyl-1-hydroxybutyl-ThPP + Enzyme N6-(lipoyl)lysine <=> [Dihydrolipoyllysine-residue (2-methylpropanoyl)transferase] S-(3-methylbutanoyl)dihydrolipoyllysine + Thiamin diphosphate (R07602, EC 1.2.4.4). Catalysed by 2-oxoisovalerate dehydrogenase E1 component subunit alpha: BCKDHA; 2-oxoisovalerate dehydrogenase E1 component subunit beta: BCKDHB.
* Links Thiamin diphosphate + (S)-3-Methyl-2-oxopentanoic acid and 2-Methyl-1-hydroxybutyl-ThPP. (S)-3-Methyl-2-oxopentanoic acid + Thiamin diphosphate <=> 2-Methyl-1-hydroxybutyl-ThPP + CO2 (R07603, EC 1.2.4.4). Catalysed by 2-oxoisovalerate dehydrogenase E1 component subunit alpha: BCKDHA; 2-oxoisovalerate dehydrogenase E1 component subunit beta: BCKDHB.
* Links 2-Methyl-1-hydroxybutyl-ThPP + Enzyme N6-(lipoyl)lysine and Thiamin diphosphate + [Dihydrolipoyllysine-residue (2-methylpropanoyl)transferase] S-(2-methylbutanoyl)dihydrolipoyllysine. 2-Methyl-1-hydroxybutyl-ThPP + Enzyme N6-(lipoyl)lysine <=> [Dihydrolipoyllysine-residue (2-methylpropanoyl)transferase] S-(2-methylbutanoyl)dihydrolipoyllysine + Thiamin diphosphate (R07604, EC 1.2.4.4). Catalysed by 2-oxoisovalerate dehydrogenase E1 component subunit alpha: BCKDHA; 2-oxoisovalerate dehydrogenase E1 component subunit beta: BCKDHB.
* Thiamin diphosphate + 2-Oxoadipate => 4-Carboxy-1-hydroxybutyryl-ThPP. 2-Oxoadipate + Thiamin diphosphate <=> 4-Carboxy-1-hydroxybutyryl-ThPP + CO2 (R13166, EC 1.2.4.-). Catalysed by 2-oxoadipate dehydrogenase E1 component: DHTKD1 (128058625).
* 4-Carboxy-1-hydroxybutyryl-ThPP + Enzyme N6-(lipoyl)lysine <=> [Dihydrolipoyllysine-residue succinyltransferase] S-glutaryldihydrolipoyllysine + Thiamin diphosphate (R13167, EC 1.2.4.-). Catalysed by 2-oxoadipate dehydrogenase E1 component: DHTKD1.
* [Dihydrolipoyllysine-residue succinyltransferase] S-glutaryldihydrolipoyllysine => Enzyme N6-(dihydrolipoyl)lysine + Glutaryl-CoA. Glutaryl-CoA + Enzyme N6-(dihydrolipoyl)lysine <=> CoA + [Dihydrolipoyllysine-residue succinyltransferase] S-glutaryldihydrolipoyllysine (R02571, EC 2.3.1.61). Catalysed by 2-oxoglutarate dehydrogenase E2 component (dihydrolipoamide succinyltransferase): DLST (128054099).
* [Dihydrolipoyllysine-residue succinyltransferase] S-succinyldihydrolipoyllysine => Succinyl-CoA + Enzyme N6-(dihydrolipoyl)lysine. Succinyl-CoA + Enzyme N6-(dihydrolipoyl)lysine <=> CoA + [Dihydrolipoyllysine-residue succinyltransferase] S-succinyldihydrolipoyllysine (R02570, EC 2.3.1.61). Catalysed by 2-oxoglutarate dehydrogenase E2 component (dihydrolipoamide succinyltransferase): DLST.
* (R)-Lipoate => Lipoyl-AMP. ATP + (R)-Lipoate <=> Diphosphate + Lipoyl-AMP (R07770, EC 6.3.1.20). Catalysed by medium-chain acyl-CoA ligase / lipoate-activating enzyme: ACSM1 (128070969).
* Lipoyl-AMP => Enzyme N6-(lipoyl)lysine. Lipoyl-AMP + Lipoyl-carrier protein E2 <=> Enzyme N6-(lipoyl)lysine + AMP (R12450). Catalysed by lipoyltransferase 1: 128056431, LIPT1.

Modules complete in this genome:
* Glycine cleavage system (M00621)
* Pyruvate oxidation, pyruvate => acetyl-CoA (M00307)
* Lipoic acid biosynthesis, eukaryotes, octanoyl-ACP => dihydrolipoyl-H (M00882)
* Lipoic acid biosynthesis, animals and bacteria, octanoyl-ACP => dihydrolipoyl-H => dihydrolipoyl-E2 (M00883)
